Organism: Glycine soja. Proteins placed by automatic annotation (unreviewed entries).

Sub-pathway: betaine aldehyde from choline (monooxygenase route)
Step 1 of 1: choline monooxygenase (EC 1.14.15.7). Genes: D0Y65_044994 (A0A445G313)
  choline + 2 reduced [2Fe-2S]-[ferredoxin] + O2 + 2 H(+) = betaine aldehyde hydrate + 2 oxidized [2Fe-2S]-[ferredoxin] + H2O [RHEA:17769]

Pathway: betaine biosynthesis via choline pathway (amine and polyamine biosynthesis) in Glycine soja.
